Glycosaminoglycan biosynthesis - chondroitin sulfate / dermatan sulfate - Lagopus muta (rock ptarmigan)
KEGG pathway lmut00532
Organism: Lagopus muta (rock ptarmigan) (Eukaryotes > Animals > Birds > Galliformes)
The steps and any description are KEGG's general ones. This genome's genes are matched to them by orthology.
Class: Metabolism > Glycan biosynthesis and metabolism

## Glycosaminoglycan biosynthesis, chondroitin sulfate backbone (module M00058, complete in this genome)
Step 1: (Gal)2 (GlcA)1 (Xyl)1 (Ser)1 => (Gal)2 (GalNAc)1 (GlcA)1 (Xyl)1 (Ser)1. UDP-N-acetyl-D-galactosamine + G00157 <=> UDP + G00158 (R05929, EC 2.4.1.174). Catalysed by chondroitin sulfate N-acetylgalactosaminyltransferase 1/2: CSGALNACT1 (125692139), CSGALNACT2 (125693145).
Step 2: (Gal)2 (GalNAc)1 (GlcA)1 (Xyl)1 (Ser)1 => (Gal)2 (GalNAc)1 (GlcA)2 (Xyl)1 (Ser)1. UDP-D-glucuronate + G00158 <=> UDP + G00159 (R05931, EC 2.4.1.226). Catalysed by chondroitin polymerizing factor: CHPF (125697000); chondroitin polymerizing factor 2: CHPF2 (125696128); chondroitin sulfate synthase: CHSY3 (125686809), CHSY1 (125698423).
Step 3: (Gal)2 (GalNAc)1 (GlcA)2 (Xyl)1 (Ser)1 => (Gal)2 (GalNAc)2 (GlcA)2 (Xyl)1 (Ser)1. UDP-N-acetyl-D-galactosamine + G00159 <=> UDP + G00160 (R05932, EC 2.4.1.175). Catalysed by chondroitin polymerizing factor: CHPF; chondroitin sulfate synthase: CHSY3, CHSY1.

## Glycosaminoglycan biosynthesis, linkage tetrasaccharide (module M00057, partly present)
Step 1: [Protein]-L-serine => (Xyl)1 (Ser)1. UDP-D-xylose + [Protein]-L-serine <=> UDP + G00154 (R05925, EC 2.4.2.26). Catalysed by protein xylosyltransferase: XYLT1 (125700712), XYLT2 (125702029).
Step 2: (Xyl)1 (Ser)1 => (Gal)1 (Xyl)1 (Ser)1. UDP-D-galactose + G00154 <=> UDP + G00155 (R05926, EC 2.4.1.133). Catalysed by xylosylprotein 4-beta-galactosyltransferase: B4GALT7 (125700157).
Step 3: (Gal)1 (Xyl)1 (Ser)1 => (Gal)2 (Xyl)1 (Ser)1. UDP-D-galactose + G00155 <=> UDP + G00156 (R05927, EC 2.4.1.134). Catalysed by galactosylxylosylprotein 3-beta-galactosyltransferase: B3GALT6 (125703417).
Step 4: (Gal)2 (Xyl)1 (Ser)1 => (Gal)2 (GlcA)1 (Xyl)1 (Ser)1. Reaction R05928. No gene is listed for this step.

## Further reactions
Chondroitin <=> Dermatan (R04104, EC 5.1.3.19). Catalysed by chondroitin-glucuronate 5-epimerase: DSE (125690224), DSEL (125690723).

## Other genes on the map
CHST11 (125702090): carbohydrate sulfotransferase 11 isoform X1 [K01017; EC 2.8.2.5]
CHST3 (125694058): carbohydrate sulfotransferase 3 [K01020; EC 2.8.2.17]
UST (125688783): dermatan/chondrotin sulfate uronyl 2-O-sulfotransferase UST [K03193; EC 2.8.2.-]
CHST12 (125700899): carbohydrate sulfotransferase 12 [K04742; EC 2.8.2.5]
CHST7 (125688405): carbohydrate sulfotransferase 7 [K04743; EC 2.8.2.17]
CHST13 (125698600): carbohydrate sulfotransferase 13 isoform X1 [K07779; EC 2.8.2.5]
CHST14 (125694317): carbohydrate sulfotransferase 14 [K08105; EC 2.8.2.35]
CHST15 (125693303): carbohydrate sulfotransferase 15 [K08106; EC 2.8.2.33]

## Modules complete in this genome
Glycosaminoglycan biosynthesis, chondroitin sulfate backbone (M00058)
